Adenosylcobalamin biosynthesis in Hydromonas duriensis

Class: Cofactor biosynthesis. Proteins placed by automatic annotation (unreviewed entries).

Other members. Genes: DFR44_101223 (A0A4V3DK95)
